MapMan bin: RNA biosynthesis > RNA polymerase II-dependent transcription > transcription initiation > SNAP snRNA transcription factor complex > component SNAPC1
Species: Durio zibethinus
Database: MapMan bin assignment (PLAZA 5.0)
Identifier: 15.3.3.7.1
Parent bin: RNA biosynthesis > RNA polymerase II-dependent transcription > transcription initiation > SNAP snRNA transcription factor complex

Genes assigned to this bin (1):
- Duzib168G1544
